1-deoxy-D-xylulose 5-phosphate biosynthesis in Flagellimonas meridianipacifica

Class: Metabolic intermediate biosynthesis. Proteins placed by automatic annotation (unreviewed entries).

Sub-pathway: 1-deoxy-D-xylulose 5-phosphate from D-glyceraldehyde 3-phosphate and pyruvate
Step 1 of 1: 1-deoxy-D-xylulose-5-phosphate synthase (EC 2.2.1.7). Genes: dxs (CLV81_1127, A0A2T0MHW4)
  D-glyceraldehyde 3-phosphate + pyruvate + H(+) = 1-deoxy-D-xylulose 5-phosphate + CO2 [RHEA:12605]
